# Two-component system - Pectobacterium aquaticum
KEGG pathway paqu02020
Organism: Pectobacterium aquaticum (Prokaryotes > Bacteria > Enterobacteria > Pectobacterium)
Derived from the reference map by orthology, which does not show that the pathway is active here.
Class: Environmental Information Processing > Signal transduction

Two-component signal transduction systems enable bacteria to sense, respond, and adapt to changes in their environment or in their intracellular state. Each two-component system consists of a sensor protein-histidine kinase (HK) and a response regulator (RR). In the prototypical two-component pathway, the sensor HK phosphorylates its own conserved His residue in response to a signal(s) in the environment. Subsequently, the phosphoryl group of HK is transferred onto a specific Asp residue on the RR. The activated RR can then effect changes in cellular physiology, often by regulating gene expression. Two-component pathways thus often enable cells to sense and respond to stimuli by inducing changes in transcription.

Interactions and regulation (reference wiring, genes placed by orthology)
Key: -> activation, -| inhibition, => induced expression, =| repressed expression, --- binding, -+- dissociation, ..> indirect effect, -/- lost interaction, ... state change.
Orthophosphate is linked to phoR (relation type not given)
phoR -> phoB (phosphorylation)
phoB => DMB82_0018845 [ALP]
Nitrate/Nitrite is linked to narX and narQ (relation type not given)
narX -> narL (phosphorylation)
narL =| frdA; DMB82_0017985 [frdB]; frdC; frdD
narL => DMB82_0010075 [narG]; narH; narJ; narI; fdnG; fdxH; fdnI
narQ -> narP; narL (phosphorylation)
narP => fdnG; fdxH; fdnI
Magnesium cation is linked to phoQ (relation type not given)
phoQ -> phoP (phosphorylation)
Polymyxin B is linked to phoQ (relation type not given)
Potassium cation is linked to envZ (relation type not given)
envZ -> ompR (phosphorylation)
ompR => DMB82_0009190 [ompF]
D-Glucose 6-phosphate is linked to uhpC (relation type not given)
L-Fucose is linked to DMB82_0013500 [fusK] (relation type not given)
DMB82_0013500 [fusK] -> DMB82_0013495 [fusR] (phosphorylation)
rstB -> rstA (phosphorylation)
cpxA -> cpxR (phosphorylation)
cpxR => degP; mzrA
mzrA -> envZ
D-Glucose is linked to the complex of rcsC + rcsF (relation type not given)
the complex of rcsC + rcsF -> rcsD (phosphorylation)
rcsD -> rcsB (phosphorylation)
csrA => barA
barA -> uvrY (phosphorylation)
Fe3+ is linked to pmrB (relation type not given)
pmrB -> pmrA (phosphorylation)
baeS -> baeR (phosphorylation)
baeR => DMB82_0006705 [mdtD]; acrD
baeR =| DMB82_0006720 [mdtA]; DMB82_0006715 [mdtB]; mdtC
L-Noradrenaline/L-Adrenaline -> qseC
qseC -> DMB82_0020445 [qseB] (phosphorylation)
DMB82_0020445 [qseB] => DMB82_0007860 [fliC]/DMB82_0008225 [fliC]/DMB82_0008240 [fliC]; DMB82_0008250 [fliA]; motA; flhD; flhC/DMB82_0000720 [flhC]
Potassium cation -> kdpD
kdpD -> kdpE (phosphorylation)
kdpE => kdpA; kdpB; kdpC; kdpF
Ubiquinone/Menaquinone/2-Demethylmenaquinone -| arcB
arcB -> arcA (phosphorylation)
glnD -> glnB
glnB -> glnL
glnL -> glnG (phosphorylation)
glnG => glnA
Nitrogen is linked to glnL (relation type not given)
L-Noradrenaline/L-Adrenaline is linked to qseC (relation type not given)
qseC -> DMB82_0006025 [glrK] (indirect effect)
DMB82_0006025 [glrK] -> the complex of glrR + rpoN (phosphorylation)
the complex of cheA + DMB82_0004440 [aer] group (DMB82_0004440 [aer], DMB82_0009980 [aer], DMB82_0009985 [aer], DMB82_0001880 [tsr], DMB82_0004240 [tsr], DMB82_0008030 [tsr], DMB82_0011030 [tsr], DMB82_0014665 [tsr], DMB82_0004260 [tar], DMB82_0009010 [tar], DMB82_0009015 [tar], DMB82_0009260 [tar], DMB82_0019995 [tar], DMB82_0007990 [trg], DMB82_0017275 [trg], DMB82_0017575 [trg], DMB82_0000045 [mcp], DMB82_0000505 [mcp], DMB82_0000510 [mcp], DMB82_0001885 [mcp], DMB82_0002870 [mcp], DMB82_0002875 [mcp], DMB82_0004275 [mcp], DMB82_0008640 [mcp], DMB82_0009255 [mcp], DMB82_0010175 [mcp], DMB82_0010725 [mcp], DMB82_0012205 [mcp], DMB82_0013360 [mcp], DMB82_0014385 [mcp], DMB82_0015335 [mcp], DMB82_0018795 [mcp], DMB82_0019480 [mcp]) + cheW -> cheY; DMB82_0008040 [cheB]; DMB82_0013280 [cheV] (phosphorylation)
DMB82_0008040 [cheB] -| DMB82_0004440 [aer] group (demethylation)
cheR -> DMB82_0004440 [aer] group (methylation)
Citrate is linked to DMB82_0009025 [dpiB] (relation type not given)
DMB82_0009025 [dpiB] -> DMB82_0009020 [dpiA] (phosphorylation)
DMB82_0009020 [dpiA] => citC; citD; citE; citF; citX; citG
Fumarate is linked to DMB82_0000200 [dcuS] (relation type not given)
DMB82_0000200 [dcuS] -> dcuR (phosphorylation)
dcuR => DMB82_0013380 [dcuB]
Pyruvate -> DMB82_0018970 [btsS]
DMB82_0018970 [btsS] -> btsR (phosphorylation)
btsR => DMB82_0014925 [btsT]
Pyruvate -> DMB82_0011605 [pyrS]
DMB82_0011605 [pyrS] -> DMB82_0011600 [pyrR] (phosphorylation)
DMB82_0011600 [pyrR] => DMB82_0011595 [oxlT]
flgM -| DMB82_0008250 [fliA]

Genes
phoR (DMB82_0015310): phosphate regulon sensor histidine kinase PhoR [K07636; EC 2.7.13.3]
phoB (DMB82_0015315): phosphate response regulator transcription factor PhoB [K07657]
DMB82_0018845: alkaline phosphatase [K01077; EC 3.1.3.1]
DMB82_0015305: phosphate ABC transporter substrate-binding protein [K02040]
pstS (DMB82_0020585): phosphate ABC transporter substrate-binding protein PstS [K02040]
phoQ (DMB82_0011670): two-component system sensor histidine kinase PhoQ [K07637; EC 2.7.13.3]
phoP (DMB82_0011665): two-component system response regulator PhoP [K07660]
envZ (DMB82_0018735): two-component system sensor histidine kinase EnvZ [K07638; EC 2.7.13.3]
ompR (DMB82_0018740): two-component system response regulator OmpR [K07659]
DMB82_0009190: porin [K09476]
cpxA (DMB82_0000615): envelope stress sensor histidine kinase CpxA [K07640; EC 2.7.13.3]
cpxR (DMB82_0000620): envelope stress response regulator transcription factor CpxR [K07662]
mzrA (DMB82_0003025): EnvZ/OmpR regulon moderator MzrA [K25864]
rstB (DMB82_0010015): two-component system sensor histidine kinase RstB [K07639; EC 2.7.13.3]
rstA (DMB82_0010020): two-component system response regulator RstA [K07661]
degP (DMB82_0005765): serine endoprotease DegP [K04771; EC 3.4.21.107]
baeS (DMB82_0006700): two-component system sensor histidine kinase BaeS [K07642; EC 2.7.13.3]
baeR (DMB82_0006695): two-component system response regulator BaeR [K07664]
DMB82_0006720: MdtA/MuxA family multidrug efflux RND transporter periplasmic adaptor subunit [K07799]
DMB82_0006715: MdtB/MuxB family multidrug efflux RND transporter permease subunit [K07788]
mdtC (DMB82_0006710): multidrug efflux RND transporter permease subunit MdtC [K07789]
DMB82_0006705: MFS transporter [K18326]
acrD (DMB82_0018885): multidrug efflux RND transporter permease AcrD [K18324]
pmrB (DMB82_0018465): two-component system sensor histidine kinase PmrB [K07643; EC 2.7.13.3]
pmrA (DMB82_0018460): two-component system response regulator PmrA [K07771]
DMB82_0014110: TolC family protein [K07796]
DMB82_0014105: copper-binding protein [K07810]
DMB82_0014115: efflux RND transporter periplasmic adaptor subunit [K07798]
DMB82_0014120: efflux RND transporter permease subunit [K07787]
msrP (DMB82_0001255): protein-methionine-sulfoxide reductase catalytic subunit MsrP [K07147; EC 1.8.-.-]
msrQ (DMB82_0001250): protein-methionine-sulfoxide reductase heme-binding subunit MsrQ [K17247]
qseC (DMB82_0020450): two-component system sensor histidine kinase QseC [K07645; EC 2.7.13.3]
DMB82_0020445: response regulator [K07666]
flhD (DMB82_0008000): flagellar transcriptional regulator FlhD [K02403]
DMB82_0000720: flagellar transcriptional regulator FlhC [K02402]
flhC (DMB82_0008005): flagellar transcriptional regulator FlhC [K02402]
DMB82_0007860: flagellin [K02406]
DMB82_0008225: flagellin FliC [K02406]
DMB82_0008240: hypothetical protein [K02406]
DMB82_0008250: RNA polymerase sigma factor FliA [K02405]
motA (DMB82_0008010): flagellar motor stator protein MotA [K02556]
kdpD (DMB82_0014345): two-component system sensor histidine kinase KdpD [K07646; EC 2.7.13.3]
kdpE (DMB82_0014350): two-component system response regulator KdpE [K07667]
kdpA (DMB82_0014330): potassium-transporting ATPase subunit KdpA [K01546]
kdpB (DMB82_0014335): potassium-transporting ATPase subunit KdpB [K01547; EC 7.2.2.6]
kdpC (DMB82_0014340): potassium-transporting ATPase subunit KdpC [K01548]
kdpF (DMB82_0014325): K(+)-transporting ATPase subunit F [K01545]
arcB (DMB82_0001505): aerobic respiration two-component sensor histidine kinase ArcB [K07648; EC 2.7.13.3]
arcA (DMB82_0017535): two-component system response regulator ArcA [K07773]
DMB82_0000655: glycoside hydrolase family 68 protein [K00692; EC 2.4.1.10]
dnaA (DMB82_0000005): chromosomal replication initiator protein DnaA [K02313]
DMB82_0006940: AMP-binding protein [K03367; EC 6.1.1.13]
DMB82_0006935: membrane-bound O-acyltransferase [K03739]
DMB82_0006945: acyl carrier protein [K14188; EC 6.1.1.13]
DMB82_0006930: D-alanyl-lipoteichoic acid biosynthesis protein DltD [K03740]
DMB82_0017005: TonB-dependent siderophore receptor [K19611]
DMB82_0009025: sensor histidine kinase [K07700; EC 2.7.13.3]
DMB82_0009020: response regulator [K07702]
citC (DMB82_0009040): [citrate (pro-3S)-lyase] ligase [K01910; EC 6.2.1.22]
citD (DMB82_0009045): citrate lyase acyl carrier protein [K01646]
citE (DMB82_0009050): citrate (pro-3S)-lyase subunit beta [K01644; EC 4.1.3.34]
citF (DMB82_0009055): citrate lyase subunit alpha [K01643; EC 2.8.3.10]
citX (DMB82_0009060): citrate lyase holo-[acyl-carrier protein] synthase [K05964; EC 2.7.7.61]
citG (DMB82_0009065): triphosphoribosyl-dephospho-CoA synthase CitG [K05966; EC 2.4.2.52]
DMB82_0000200: sensor histidine kinase [K07701; EC 2.7.13.3]
dcuR (DMB82_0000205): two-component system response regulator DcuR [K07703]
DMB82_0013380: anaerobic C4-dicarboxylate transporter [K07792]
DMB82_0012745: NAD-dependent malic enzyme [K00027; EC 1.1.1.38]
DMB82_0000215: 2-hydroxycarboxylate transporter family protein [K11616]
DMB82_0018970: sensor histidine kinase [K27882; EC 2.7.13.3]
btsR (DMB82_0005475): two-component system response regulator BtsR [K27883]
DMB82_0014925: carbon starvation protein A [K23676]
DMB82_0011605: sensor histidine kinase [K27884; EC 2.7.13.3]
DMB82_0011600: LytTR family DNA-binding domain-containing protein [K27885]
DMB82_0011595: OFA family MFS transporter [K08177]
narX (DMB82_0010065): nitrate/nitrite two-component system sensor histidine kinase NarX [K07673; EC 2.7.13.3]
narL (DMB82_0010060): two-component system response regulator NarL [K07684]
narQ (DMB82_0009595): nitrate/nitrite two-component system sensor histidine kinase NarQ [K07674; EC 2.7.13.3]
narP (DMB82_0009600): nitrate/nitrite response regulator protein NarP [K07685]
DMB82_0010075: nitrate reductase subunit alpha [K00370; EC 1.7.5.1, 1.7.99.-]
narH (DMB82_0010080): nitrate reductase subunit beta [K00371; EC 1.7.5.1, 1.7.99.-]
narI (DMB82_0010090): respiratory nitrate reductase subunit gamma [K00374; EC 1.7.5.1, 1.7.99.-]
narJ (DMB82_0010085): nitrate reductase molybdenum cofactor assembly chaperone [K00373]
fdnG (DMB82_0013955): formate dehydrogenase-N subunit alpha [K08348; EC 1.17.5.3]
fdxH (DMB82_0013960): formate dehydrogenase subunit beta [K08349]
fdnI (DMB82_0013965): formate dehydrogenase-N subunit gamma [K08350]
frdA (DMB82_0017980): fumarate reductase (quinol) flavoprotein subunit [K00244; EC 1.3.5.1]
DMB82_0017985: succinate dehydrogenase/fumarate reductase iron-sulfur subunit [K00245; EC 1.3.5.1]
frdC (DMB82_0017990): fumarate reductase subunit FrdC [K00246]
frdD (DMB82_0017995): fumarate reductase subunit FrdD [K00247]
uhpC (DMB82_0013505): MFS transporter family glucose-6-phosphate receptor UhpC [K07783]
DMB82_0013500: MASE1 domain-containing protein [K20263; EC 2.7.13.3]
DMB82_0013495: response regulator transcription factor [K20264]
rcsF (DMB82_0004670): Rcs stress response system protein RcsF [K06080]
rcsC (DMB82_0014850): two-component system sensor histidine kinase RcsC [K07677; EC 2.7.13.3]
rcsD (DMB82_0014840): phosphotransferase RcsD [K07676; EC 2.7.13.3]
rcsB (DMB82_0014845): transcriptional regulator RcsB [K07687]
barA (DMB82_0004480): two-component sensor histidine kinase BarA [K07678; EC 2.7.13.3]
uvrY (DMB82_0007770): UvrY/SirA/GacA family response regulator transcription factor [K07689]
csrA (DMB82_0005390): carbon storage regulator CsrA [K03563]
DMB82_0004020: Flp family type IVb pilin [K02651]
cpaB (DMB82_0004030): Flp pilus assembly protein CpaB [K02279]
DMB82_0004035: type II and III secretion system protein family protein [K02280]
DMB82_0004045: hypothetical protein [K02282]
DMB82_0004050: CpaF family protein [K02283; EC 7.4.2.8]
DMB82_0004055: type II secretion system F family protein [K12510]
DMB82_0004060: type II secretion system F family protein [K12511]
glnD (DMB82_0015750): bifunctional uridylyltransferase/uridylyl-removing protein GlnD [K00990; EC 2.7.7.59]
glnB (DMB82_0006040): nitrogen regulatory protein P-II [K04751]
glnL (DMB82_0020325): nitrogen regulation protein NR(II) [K07708; EC 2.7.13.3]
glnG (DMB82_0020330): nitrogen regulation protein NR(I) [K07712]
glnA (DMB82_0020320): glutamate--ammonia ligase [K01915; EC 6.3.1.2]
DMB82_0000360: dicarboxylate/amino acid:cation symporter [K11103]
rpoN (DMB82_0001375): RNA polymerase factor sigma-54 [K03092]
DMB82_0006025: HAMP domain-containing histidine kinase [K07711; EC 2.7.13.3]
glrR (DMB82_0006035): two-component system response regulator GlrR [K07715]
cheR (DMB82_0008035): protein-glutamate O-methyltransferase CheR [K00575; EC 2.1.1.80]
DMB82_0000045: methyl-accepting chemotaxis protein [K03406]
DMB82_0000505: methyl-accepting chemotaxis protein [K03406]
DMB82_0000510: methyl-accepting chemotaxis protein [K03406]
DMB82_0001885: methyl-accepting chemotaxis protein [K03406]
DMB82_0002870: methyl-accepting chemotaxis protein [K03406]
DMB82_0002875: nitrate- and nitrite sensing domain-containing protein [K03406]
DMB82_0004275: Cache 3/Cache 2 fusion domain-containing protein [K03406]
DMB82_0008640: methyl-accepting chemotaxis protein [K03406]
DMB82_0009255: methyl-accepting chemotaxis protein [K03406]
DMB82_0010175: methyl-accepting chemotaxis protein [K03406]
DMB82_0010725: methyl-accepting chemotaxis protein [K03406]
DMB82_0012205: methyl-accepting chemotaxis protein [K03406]
DMB82_0013360: methyl-accepting chemotaxis protein [K03406]
DMB82_0014385: methyl-accepting chemotaxis protein [K03406]
DMB82_0015335: methyl-accepting chemotaxis protein [K03406]
DMB82_0018795: methyl-accepting chemotaxis protein [K03406]
DMB82_0019480: methyl-accepting chemotaxis protein [K03406]
DMB82_0001880: methyl-accepting chemotaxis protein [K05874]
DMB82_0004240: methyl-accepting chemotaxis protein [K05874]
DMB82_0008030: methyl-accepting chemotaxis protein [K05874]
DMB82_0011030: Tar ligand binding domain-containing protein [K05874]
DMB82_0014665: methyl-accepting chemotaxis protein [K05874]
DMB82_0004260: methyl-accepting chemotaxis protein [K05875]
DMB82_0009010: methyl-accepting chemotaxis protein [K05875]
DMB82_0009015: methyl-accepting chemotaxis protein [K05875]
DMB82_0009260: methyl-accepting chemotaxis protein [K05875]
DMB82_0019995: methyl-accepting chemotaxis protein [K05875]
DMB82_0007990: methyl-accepting chemotaxis protein [K05876]
DMB82_0017275: methyl-accepting chemotaxis protein [K05876]
DMB82_0017575: methyl-accepting chemotaxis protein [K05876]
DMB82_0004440: methyl-accepting chemotaxis protein [K03776]
DMB82_0009980: methyl-accepting chemotaxis protein [K03776]
DMB82_0009985: methyl-accepting chemotaxis protein [K03776]
cheW (DMB82_0008025): chemotaxis protein CheW [K03408]
cheA (DMB82_0008020): chemotaxis protein CheA [K03407; EC 2.7.13.3]
cheY (DMB82_0008045): chemotaxis response regulator CheY [K03413]
DMB82_0008040: chemotaxis response regulator protein-glutamate methylesterase [K03412; EC 3.1.1.61, 3.5.1.44]
DMB82_0013280: chemotaxis protein [K03415]
DMB82_0001680: TRAP transporter substrate-binding protein [K11688]
DMB82_0001675: TRAP transporter small permease [K11689]
DMB82_0001670: TRAP transporter large permease [K11690]
DMB82_0014545: amino acid ABC transporter ATP-binding protein [K10004; EC 7.4.2.1]
gltK (DMB82_0014540): glutamate/aspartate ABC transporter permease GltK [K10002]
DMB82_0014535: amino acid ABC transporter permease [K10003]
DMB82_0014530: amino acid ABC transporter substrate-binding protein [K10001]
crp (DMB82_0018540): cAMP-activated global transcriptional regulator CRP [K10914]
cydA (DMB82_0007605): cytochrome ubiquinol oxidase subunit I [K00425; EC 7.1.1.7]
cydA (DMB82_0014220): cytochrome ubiquinol oxidase subunit I [K00425; EC 7.1.1.7]
cydB (DMB82_0007600): cytochrome d ubiquinol oxidase subunit II [K00426; EC 7.1.1.7]
cydB (DMB82_0014215): cytochrome d ubiquinol oxidase subunit II [K00426; EC 7.1.1.7]
cydX (DMB82_0007595): cytochrome bd-I oxidase subunit CydX [K00424; EC 7.1.1.7]
cydX (DMB82_0014210): cytochrome bd-I oxidase subunit CydX [K00424; EC 7.1.1.7]
tolC (DMB82_0001580): outer membrane channel protein TolC [K12340]
DMB82_0017845: TolC family protein [K12340]
DMB82_0013895: polysaccharide export protein [K01991]
DMB82_0013890: protein tyrosine phosphatase [K25307; EC 3.1.3.48]
wzc (DMB82_0013885): tyrosine-protein kinase Wzc [K16692; EC 2.7.10.3]
wecB (DMB82_0019240): UDP-N-acetylglucosamine 2-epimerase (non-hydrolyzing) [K01791; EC 5.1.3.14]
wecC (DMB82_0019235): UDP-N-acetyl-D-mannosamine dehydrogenase [K02472; EC 1.1.1.336]
DMB82_0006045: pectinesterase family protein [K01051; EC 3.1.1.11]
DMB82_0009880: cellulase family glycosylhydrolase [K01179; EC 3.2.1.4]
DMB82_0015410: sigma-70 family RNA polymerase sigma factor [K23514]
DMB82_0020105: sigma-70 family RNA polymerase sigma factor [K23514]
fecR (DMB82_0015415): fec operon regulator FecR [K07165]
DMB82_0020100: FecR domain-containing protein [K07165]
flgM (DMB82_0008075): anti-sigma-28 factor FlgM [K02398]
